Target: Loricrin
Organism: Mus musculus (translated from human by orthology)
Identifier: P18165
Protein name: Loricrin

Regulation collected from pathway and interaction resources:
- Sp1 induces transcription of Loricrin [ExTRI, TRRUST, DoRothEA confidence D; PMID 12200429, 23163652, 23341029]
- Sp3 (Transcription factor Sp3) represses transcription of Loricrin [ExTRI, GEREDB, RegNetwork, TRED, TRRUST, DoRothEA confidence A; PMID 12200429, 23341029]
- Creb1 (Cyclic AMP-responsive element-binding protein 1) represses transcription of Loricrin [ExTRI, GEREDB, NTNU.Curated, RegNetwork, TRED, DoRothEA confidence D; PMID 12200429]
- Hopx (Homeodomain-only protein) induces transcription of Loricrin [TRRUST; PMID 21256618]
- Jun (Transcription factor Jun) induces transcription of Loricrin [ExTRI, TRRUST, DoRothEA confidence D; PMID 12200429]
- Junb (Transcription factor JunB) represses transcription of Loricrin [ExTRI, GEREDB, TRRUST, DoRothEA confidence D; PMID 12200429]
- Med1 (Mediator of RNA polymerase II transcription subunit 1) induces transcription of Loricrin [GOA; PMID 17082781]
- Ncoa3 induces transcription of Loricrin [GOA; PMID 17082781]
- Vdr (Vitamin D3 receptor) induces transcription of Loricrin [GOA; PMID 17082781]
- Yy1 (Transcriptional repressor protein YY1) represses transcription of Loricrin [ExTRI, GEREDB, NTNU.Curated; PMID 15610523]
- Binding partners, no direction known: Vim [HPRD, SPIKE; PMID 16169070]